# Protein homeostasis > protein quality control > Hsp90 chaperone system > Hsp90-co-chaperone (SGT1)

Organism: Brassica napus
Source: MapMan bin assignment (PLAZA 5.0)

Genes assigned to this bin (10):
- C01p18570
- A02p26310
- C09p35370
- A03p54520
- C03p35430
- A09p27900
- C01p18550
- A03p29330
- A01p14880
- A01p14860

Identifier: 19.1.6.3
Parent bin: Protein homeostasis > protein quality control > Hsp90 chaperone system
